L-asparagine biosynthesis in Vibrio ichthyoenteri ATCC 700023

Class: Amino-acid biosynthesis. Proteins placed by automatic annotation (unreviewed entries).

Sub-pathway: L-asparagine from L-aspartate (ammonia route)
Step 1 of 1: aspartate--ammonia ligase (EC 6.3.1.1). Genes: asnA (VII00023_08754, F9S8F3)
  L-aspartate + NH4(+) + ATP = L-asparagine + AMP + diphosphate + H(+) [RHEA:11372]
